L-tryptophan biosynthesis in Jeotgalicoccus halotolerans

Class: Amino-acid biosynthesis. Proteins placed by automatic annotation (unreviewed entries).

Sub-pathway: L-tryptophan from chorismate
Step 2 of 5: anthranilate phosphoribosyltransferase (EC 2.4.2.18). Genes: trpD (DFR63_2197, A0A3E0ARK4)
  N-(5-phospho-beta-D-ribosyl)anthranilate + diphosphate = 5-phospho-alpha-D-ribose 1-diphosphate + anthranilate [RHEA:11768]
Step 3 of 5: phosphoribosylanthranilate isomerase (EC 5.3.1.24). Genes: trpF (DFR63_2195, A0A3E0ARJ6)
  N-(5-phospho-beta-D-ribosyl)anthranilate = 1-(2-carboxyphenylamino)-1-deoxy-D-ribulose 5-phosphate [RHEA:21540]
Step 4 of 5: indole-3-glycerol-phosphate synthase (EC 4.1.1.48). Genes: trpC (DFR63_2196, A0A3E0ARL5)
  1-(2-carboxyphenylamino)-1-deoxy-D-ribulose 5-phosphate + H(+) = (1S,2R)-1-C-(indol-3-yl)glycerol 3-phosphate + CO2 + H2O [RHEA:23476]
Step 5 of 5: tryptophan synthase (EC 4.2.1.20). Genes: trpB (DFR63_2194, A0A3E0ARG9), trpA (DFR63_2193, A0A3E0ARJ2)
  (1S,2R)-1-C-(indol-3-yl)glycerol 3-phosphate + L-serine = D-glyceraldehyde 3-phosphate + L-tryptophan + H2O [RHEA:10532]
